Organism: Digitaria exilis
Source: MapMan bin assignment (PLAZA 5.0)

Genes assigned to this bin (2):
- Dexi9B01G0015870
- Dexi9A01G0012480

MapMan bin: Protein homeostasis > ubiquitin-proteasome system > 26S proteasome > 20S core particle > beta-type components > component beta type-4
Identifier: 19.2.5.1.2.4
Parent bin: Protein homeostasis > ubiquitin-proteasome system > 26S proteasome > 20S core particle > beta-type components
